UMP biosynthesis via de novo pathway in Streptomyces violaceusniger

Class: Pyrimidine metabolism. Proteins placed by automatic annotation (unreviewed entries).

Sub-pathway: (S)-dihydroorotate from bicarbonate
Step 1 of 3: carbamoyl-phosphate synthase (glutamine-hydrolyzing) (EC 6.3.5.5); glutaminase (EC 3.5.1.2). Genes: carA (SVIO_087260, A0A4D4LJ67)
  hydrogencarbonate + L-glutamine + 2 ATP + H2O = carbamoyl phosphate + L-glutamate + 2 ADP + phosphate + 2 H(+) [RHEA:18633]
  L-glutamine + H2O = L-glutamate + NH4(+) [RHEA:15889]
Step 1 of 3: carbamoyl-phosphate synthase (glutamine-hydrolyzing) (EC 6.3.5.5); carbamoyl-phosphate synthase (ammonia) (EC 6.3.4.16). Genes: carB (SVIO_087270, A0A4D4LCM1)
  hydrogencarbonate + L-glutamine + 2 ATP + H2O = carbamoyl phosphate + L-glutamate + 2 ADP + phosphate + 2 H(+) [RHEA:18633]
  hydrogencarbonate + NH4(+) + 2 ATP = carbamoyl phosphate + 2 ADP + phosphate + 2 H(+) [RHEA:18029]
Step 2 of 3: aspartate carbamoyltransferase (EC 2.1.3.2). Genes: pyrB (SVIO_087230, A0A4D4LG38)
  carbamoyl phosphate + L-aspartate = N-carbamoyl-L-aspartate + phosphate + H(+) [RHEA:20013]
Step 3 of 3: dihydroorotase (EC 3.5.2.3). Genes: pyrC (SVIO_087240, A0A4D4L939)
  (S)-dihydroorotate + H2O = N-carbamoyl-L-aspartate + H(+) [RHEA:24296]

Sub-pathway: orotate from (S)-dihydroorotate (quinone route)
Step 1 of 1: dihydroorotate dehydrogenase (quinone) (EC 1.3.5.2). Genes: pyrD (SVIO_087280, A0A4D4LAF5)
  (S)-dihydroorotate + a quinone = orotate + a quinol [RHEA:30187]

Sub-pathway: UMP from orotate
Step 1 of 2: orotate phosphoribosyltransferase (EC 2.4.2.10). Genes: pyrE (SVIO_059200, A0A4D4L9K7)
  orotidine 5'-phosphate + diphosphate = orotate + 5-phospho-alpha-D-ribose 1-diphosphate [RHEA:10380]
Step 2 of 2: orotidine-5'-phosphate decarboxylase (EC 4.1.1.23). Genes: SVIO_087290 (A0A4D4LFS9)
  orotidine 5'-phosphate + H(+) = UMP + CO2 [RHEA:11596]
